Organism: Marinobacter salinus. Proteins placed by automatic annotation (unreviewed entries).

Sub-pathway: 5-phospho-alpha-D-ribose 1-diphosphate from D-ribose 5-phosphate (route I)
Step 1 of 1: ribose-phosphate diphosphokinase (EC 2.7.6.1). Genes: prs (BKP64_10685, A0A1D9GM68)
  D-ribose 5-phosphate + ATP = 5-phospho-alpha-D-ribose 1-diphosphate + AMP + H(+) [RHEA:15609]

Sub-pathway: 5-phospho-alpha-D-ribose 1-diphosphate from D-ribose 5-phosphate (route II)
Step 3 of 3: ribose 1,5-bisphosphate phosphokinase (EC 2.7.4.23). Genes: BKP64_09130 (A0A1D9GRI9)
  alpha-D-ribose 1,5-bisphosphate + ATP = 5-phospho-alpha-D-ribose 1-diphosphate + ADP [RHEA:20109]

Pathway: 5-phospho-alpha-D-ribose 1-diphosphate biosynthesis (metabolic intermediate biosynthesis) in Marinobacter salinus.
